Organism: Miscanthus sinensis
Source: MapMan bin assignment (PLAZA 5.0)

Genes assigned to this bin (2):
- Misin01G279700
- MisinT517800

MapMan bin: Cell cycle organisation > mitosis and meiosis > sister chromatid separation > cohesin loading > adherin-recruiting kinase (CDC7)
Identifier: 13.3.4.2.2
Parent bin: Cell cycle organisation > mitosis and meiosis > sister chromatid separation > cohesin loading
